Siroheme biosynthesis in Arthrobacter psychrochitiniphilus

Class: Porphyrin-containing compound metabolism. Proteins placed by automatic annotation (unreviewed entries).

Sub-pathway: sirohydrochlorin from precorrin-2
Step 1 of 1: precorrin-2 dehydrogenase (EC 1.3.1.76). Genes: cobA (CVS29_06045, A0A2V3DTB7)
  precorrin-2 + NAD(+) = sirohydrochlorin + NADH + 2 H(+) [RHEA:15613]
